# Cadherin signaling - Solanum stenotomum
KEGG pathway sstn04519
Organism: Solanum stenotomum (Eukaryotes > Plants > Eudicots > Nightshade family)
Derived from the reference map by orthology, which does not show that the pathway is active here.

Interactions and regulation (reference wiring, genes placed by orthology)
- The complex of 125859534 [C3ORF10] + 125846569 [NCKAP1] + 125843741 [CYFIP] activates 125849139 [ARPC5] group (125849139 [ARPC5], 125863143 [ARPC4], 125875931 [ARPC3], 125868832 [ARPC1A_B], 125854909 [ACTR3], 125866743 [ACTR3], 125847719 [ACTR2], 125844112 [ARPC2], 125851270 [ARPC2]).
- 125858114 [MAP2K1] activates 125845085 [ERK] by phosphorylation.
- The complex of 125859534 [C3ORF10] + 125846569 [NCKAP1] + 125843741 [CYFIP] activates 125849139 [ARPC5] group.

Genes
- 125865212: shaggy-related protein kinase kappa [K03083; EC 2.7.11.26]
- 125858114: mitogen-activated protein kinase kinase 6 [K04368; EC 2.7.12.2]
- 125845085: mitogen-activated protein kinase homolog NTF6 [K04371; EC 2.7.11.24]
- 125843181: rac-like GTP-binding protein 5 [K04392]
- 125847852: rac-like GTP-binding protein RAC13 [K04392]
- 125849340: rac-like GTP-binding protein ARAC1 [K04392]
- 125849503: rac-like GTP-binding protein RHO1 [K04392]
- 125858577: rac-like GTP-binding protein RHO1 [K04392]
- 125860908: rac-like GTP-binding protein 3 isoform X1 [K04392]
- 125861681: rac-like GTP-binding protein ARAC7 isoform X1 [K04392]
- 125864758: rac-like GTP-binding protein ARAC3 [K04392]
- 125874361: rac-like GTP-binding protein 5 [K04392]
- 125876869: rac-like GTP-binding protein ARAC7 [K04392]
- 125845825: histone acetyltransferase HAC1-like isoform X1 [K04498; EC 2.3.1.48]
- 125848918: probable histone acetyltransferase HAC-like 1 isoform X1 [K04498; EC 2.3.1.48]
- 125854367: histone acetyltransferase HAC1-like isoform X1 [K04498; EC 2.3.1.48]
- 125868814: LOW QUALITY PROTEIN: probable histone acetyltransferase HAC-like 1 [K04498; EC 2.3.1.48]
- 125857758: presenilin-like protein At2g29900 [K04505; EC 3.4.23.-]
- 125843741: cytoplasmic FMR1 interacting protein [K05749]
- 125846569: NCK-associated protein 1 [K05750]
- 125859534: chromosome 3 open reading frame 10 [K05752]
- 125849139: actin-related protein 2/3 complex subunit 5A [K05754]
- 125863143: actin-related protein 2/3 complex subunit 4 [K05755]
- 125875931: actin-related protein 2/3 complex subunit 3 [K05756]
- 125868832: actin-related protein 2/3 complex subunit 1A-like [K05757]
- 125844112: actin-related protein 2/3 complex subunit 2A [K05758]
- 125851270: actin-related protein 2/3 complex subunit 2B isoform X1 [K05758]
- 125875138: presenilin enhancer 2 [K06170]
- 125844202: nicastrin [K06171]
- 125872544: gamma-secretase subunit APH-1 [K06172]
- 125848189: serine/threonine-protein phosphatase PP1 [K06269; EC 3.1.3.16]
- 125866863: serine/threonine-protein phosphatase PP1-like [K06269; EC 3.1.3.16]
- 125871538: serine/threonine-protein phosphatase PP1-like [K06269; EC 3.1.3.16]
- 125872410: serine/threonine-protein phosphatase PP1-like [K06269; EC 3.1.3.16]
- 125872603: serine/threonine-protein phosphatase PP1 isozyme 2 [K06269; EC 3.1.3.16]
- 125872751: serine/threonine-protein phosphatase PP1 isozyme 1 [K06269; EC 3.1.3.16]
- 125874740: serine/threonine-protein phosphatase PP1 isozyme 3 [K06269; EC 3.1.3.16]
- 125843808: 14-3-3 protein 1 [K06630]
- 125845213: 14-3-3-like protein 16R [K06630]
- 125847526: 14-3-3 protein 4 [K06630]
- 125851043: 14-3-3-like protein C [K06630]
- 125851059: 14-3-3 protein 7 [K06630]
- 125854528: 14-3-3 protein 10 [K06630]
- 125856927: 14-3-3 protein 5 [K06630]
- 125859403: 14-3-3-like protein [K06630]
- 125862683: 14-3-3 protein 2 [K06630]
- 125867800: 14-3-3 protein 8 isoform X1 [K06630]
- 125868227: LOW QUALITY PROTEIN: 14-3-3-like protein GF14 iota [K06630]
- 125875340: 14-3-3 protein 7-like [K06630]
- 125875855: 14-3-3 protein 9 isoform X1 [K06630]
- 125847719: actin-related protein 2 [K17260]
- 125854909: actin-related protein 3-like [K18584]
- 125866743: actin-related protein 3 [K18584]
